A KEGG organism pathway
Organism: Edwardsiella sp. LADL05-105 (Prokaryotes > Bacteria > Enterobacteria > Edwardsiella)
Projected from a reference pathway through KEGG orthologs, so not all of it need apply to this organism.

## Reactions
- O-1-Alk-1-enyl-2-acyl-sn-glycero-3-phosphoethanolamine => 1-(1-Alkenyl)-sn-glycero-3-phosphoethanolamine. O-1-Alk-1-enyl-2-acyl-sn-glycero-3-phosphoethanolamine + H2O <=> 1-(1-Alkenyl)-sn-glycero-3-phosphoethanolamine + Carboxylate (R07379, EC 3.1.1.4). Catalysed by phospholipase A1/A2: pldA (AAZ33_00530).
- 1-Radyl-2-acyl-sn-glycero-3-phosphocholine => 1-Organyl-2-lyso-sn-glycero-3-phosphocholine. 1-Radyl-2-acyl-sn-glycero-3-phosphocholine + H2O <=> 1-Organyl-2-lyso-sn-glycero-3-phosphocholine + Carboxylate (R07387, EC 3.1.1.4). Catalysed by phospholipase A1/A2: pldA.

Name of this pathway: Ether lipid metabolism - Edwardsiella sp. LADL05-105
KEGG pathway edl00565
Class: Metabolism > Lipid metabolism
